# Protein translocation > chloroplast > inner envelope Sec2 post-import insertion system > component SecA2

Organism: Vaccinium macrocarpon
Source: MapMan bin assignment (PLAZA 5.0)

Genes assigned to this bin (1):
- vmacro05517

Identifier: 23.1.4.1
Parent bin: Protein translocation > chloroplast > inner envelope Sec2 post-import insertion system
